# Cell cycle organisation > mitosis and meiosis > chromosome segregation > kinetochore proteins > NDC80 outer kinetochore complex

Organism: Triticum turgidum
Source: MapMan bin assignment (PLAZA 5.0)

Cell cycle organisation > mitosis and meiosis > chromosome segregation > kinetochore proteins > NDC80 outer kinetochore complex > component NDC80 (4):
TRITD5Bv1G235070, TRITD5Bv1G233600, TRITD5Av1G233930, TRITD5Av1G235650

Cell cycle organisation > mitosis and meiosis > chromosome segregation > kinetochore proteins > NDC80 outer kinetochore complex > component NUF2 (4):
TRITD6Bv1G040650, TRITD6Av1G037150, TRITD6Av1G027170, TRITD6Bv1G050170

Cell cycle organisation > mitosis and meiosis > chromosome segregation > kinetochore proteins > NDC80 outer kinetochore complex > component SPC25 (4):
TRITD1Av1G005590 TRITD1Bv1G006930 TRITD3Av1G284420 TRITD3Bv1G279860

Cell cycle organisation > mitosis and meiosis > chromosome segregation > kinetochore proteins > NDC80 outer kinetochore complex > component MUN/SPC24 (2):
TRITD2Av1G191290 TRITD2Bv1G157400

Identifier: 13.3.2.3.2
Parent bin: Cell cycle organisation > mitosis and meiosis > chromosome segregation > kinetochore proteins
Child terms with annotated genes: Cell cycle organisation > mitosis and meiosis > chromosome segregation > kinetochore proteins > NDC80 outer kinetochore complex > component NDC80 (4); Cell cycle organisation > mitosis and meiosis > chromosome segregation > kinetochore proteins > NDC80 outer kinetochore complex > component NUF2 (4); Cell cycle organisation > mitosis and meiosis > chromosome segregation > kinetochore proteins > NDC80 outer kinetochore complex > component SPC25 (4); Cell cycle organisation > mitosis and meiosis > chromosome segregation > kinetochore proteins > NDC80 outer kinetochore complex > component MUN/SPC24 (2)
